UDP-N-acetyl-alpha-D-glucosamine biosynthesis in Corynebacterium testudinoris

Class: Nucleotide-sugar biosynthesis. Proteins placed by automatic annotation (unreviewed entries).

Sub-pathway: UDP-N-acetyl-alpha-D-glucosamine from N-acetyl-alpha-D-glucosamine 1-phosphate
Step 1 of 1: UDP-N-acetylglucosamine diphosphorylase (EC 2.7.7.23); glucosamine-1-phosphate N-acetyltransferase (EC 2.3.1.157). Genes: glmU (CTEST_04170, A0A0G3H8V0)
  N-acetyl-alpha-D-glucosamine 1-phosphate + UTP + H(+) = UDP-N-acetyl-alpha-D-glucosamine + diphosphate [RHEA:13509]
  alpha-D-glucosamine 1-phosphate + acetyl-CoA = N-acetyl-alpha-D-glucosamine 1-phosphate + CoA + H(+) [RHEA:13725]
